Pathway: Novobiocin biosynthesis - Varunaivibrio sulfuroxidans
KEGG pathway vsu00401
Organism: Varunaivibrio sulfuroxidans (Prokaryotes > Bacteria > Alphaproteobacteria > Varunaivibrio)
The steps and any description are KEGG's general ones. This genome's genes are matched to them by orthology.
Class: Metabolism > Biosynthesis of other secondary metabolites

Reactions
* L-Tyrosine <=> 3-(4-Hydroxyphenyl)pyruvate. L-Tyrosine + 2-Oxoglutarate <=> 3-(4-Hydroxyphenyl)pyruvate + L-Glutamate (R00734, EC 2.6.1.1, 2.6.1.9). Catalysed by aspartate aminotransferase: P3M64_11615; histidinol-phosphate aminotransferase: hisC (P3M64_07065).
* Prephenate => 3-(4-Hydroxyphenyl)pyruvate. Prephenate + NAD+ <=> 3-(4-Hydroxyphenyl)pyruvate + CO2 + NADH + H+ (R01728, EC 1.3.1.12). Catalysed by cyclohexadieny/prephenate dehydrogenase: P3M64_07070.
